Erythritol degradation in Pontibaca methylaminivorans

Class: Carbohydrate metabolism. Proteins placed by automatic annotation (unreviewed entries).

Member: L-erythrulose-1-phosphate isomerase (EC 5.3.1.33). Genes: tpiA (SAMN05421849_0477, A0A1R3WE97)
  L-erythrulose 1-phosphate = D-erythrulose 4-phosphate [RHEA:49588]
